Organism: Musa acuminata
Source: MapMan bin assignment (PLAZA 5.0)

Genes assigned to this bin (2):
- Ma02_g03930
- Ma11_g12630

MapMan bin: RNA processing > organelle machinery > pre-mRNA splicing > plastidial RNA splicing > group-II intron splicing > basal splicing factor (RH3)
Identifier: 16.11.4.1.1.5
Parent bin: RNA processing > organelle machinery > pre-mRNA splicing > plastidial RNA splicing > group-II intron splicing
